Glycine biosynthesis in Marininema mesophilum

Class: Amino-acid biosynthesis. Proteins placed by automatic annotation (unreviewed entries).

Sub-pathway: glycine from L-serine
Step 1 of 1: glycine hydroxymethyltransferase (EC 2.1.2.1). Genes: glyA (SAMN05444487_10380, A0A1H2TAX2)
  (6R)-5,10-methylene-5,6,7,8-tetrahydrofolate + glycine + H2O = (6S)-5,6,7,8-tetrahydrofolate + L-serine [RHEA:15481]
